LPS core biosynthesis in Azotobacter chroococcum NCIMB 8003

Class: Bacterial outer membrane biogenesis. Proteins placed by automatic annotation (unreviewed entries).

Member: D-glycero-beta-D-manno-heptose-7-phosphate kinase (EC 2.7.1.167); D-glycero-beta-D-manno-heptose 1-phosphate adenylyltransferase (EC 2.7.7.70). Genes: rfaE (Achr_7080, A0A0C4WPT8)
  D-glycero-beta-D-manno-heptose 7-phosphate + ATP = D-glycero-beta-D-manno-heptose 1,7-bisphosphate + ADP + H(+) [RHEA:27473]
  D-glycero-beta-D-manno-heptose 1-phosphate + ATP + H(+) = ADP-D-glycero-beta-D-manno-heptose + diphosphate [RHEA:27465]
Member: lipid IVA 3-deoxy-D-manno-octulosonic acid transferase (EC 2.4.99.12). Genes: kdtA (Achr_7130, A0A0C4WPU0)
  lipid IVA (E. coli) + CMP-3-deoxy-beta-D-manno-octulosonate = alpha-Kdo-(2->6)-lipid IVA (E. coli) + CMP + H(+) [RHEA:28066]
Other members. Genes: waaP (Achr_6930, A0A0C4WPT2)
